# Purine metabolism - Citrobacter rodentium
KEGG pathway cro00230
Organism: Citrobacter rodentium (Prokaryotes > Bacteria > Enterobacteria > Citrobacter)
Derived from the reference map by orthology, which does not show that the pathway is active here.
Class: Metabolism > Nucleotide metabolism

De novo purine biosynthesis, PRPP + glutamine => IMP (module M00048, complete in this genome):
(1) 5-Phospho-alpha-D-ribose 1-diphosphate + L-Glutamine => 5-Phosphoribosylamine. 5-Phosphoribosylamine + Diphosphate + L-Glutamate <=> L-Glutamine + 5-Phospho-alpha-D-ribose 1-diphosphate + H2O (R01072, EC 2.4.2.14). Catalysed by amidophosphoribosyltransferase: purF (ROD_27231).
(2) 5-Phosphoribosylamine => 5'-Phosphoribosylglycinamide. ATP + 5-Phosphoribosylamine + Glycine <=> ADP + Orthophosphate + 5'-Phosphoribosylglycinamide (R04144, EC 6.3.4.13). Catalysed by phosphoribosylamine---glycine ligase: purD (ROD_37471).
(3) 5'-Phosphoribosylglycinamide => 5'-Phosphoribosyl-N-formylglycinamide. 10-Formyltetrahydrofolate + 5'-Phosphoribosylglycinamide <=> Tetrahydrofolate + 5'-Phosphoribosyl-N-formylglycinamide (R04325, EC 2.1.2.2). Catalysed by phosphoribosylglycinamide formyltransferase 1: purN (ROD_24431). Alternatively: Formate + ATP + 5'-Phosphoribosylglycinamide <=> ADP + Orthophosphate + 5'-Phosphoribosyl-N-formylglycinamide (R06974, EC 6.3.1.21). Catalysed by phosphoribosylglycinamide formyltransferase 2: purT (ROD_18891).
(4) 5'-Phosphoribosyl-N-formylglycinamide => 2-(Formamido)-N1-(5'-phosphoribosyl)acetamidine. ATP + 5'-Phosphoribosyl-N-formylglycinamide + L-Glutamine + H2O <=> ADP + Orthophosphate + 2-(Formamido)-N1-(5'-phosphoribosyl)acetamidine + L-Glutamate (R04463, EC 6.3.5.3). Catalysed by phosphoribosylformylglycinamidine synthase: purL (ROD_25001).
(5) 2-(Formamido)-N1-(5'-phosphoribosyl)acetamidine => Aminoimidazole ribotide. ATP + 2-(Formamido)-N1-(5'-phosphoribosyl)acetamidine <=> ADP + Orthophosphate + Aminoimidazole ribotide (R04208, EC 6.3.3.1). Catalysed by phosphoribosylformylglycinamidine cyclo-ligase: purM (ROD_24421).
(6) Aminoimidazole ribotide => 5-Carboxyamino-1-(5-phospho-D-ribosyl)imidazole. ATP + Aminoimidazole ribotide + HCO3- <=> ADP + Orthophosphate + 5-Carboxyamino-1-(5-phospho-D-ribosyl)imidazole (R07404, EC 6.3.4.18). Catalysed by 5-(carboxyamino)imidazole ribonucleotide synthase: purK (ROD_05541).
(7) 5-Carboxyamino-1-(5-phospho-D-ribosyl)imidazole <=> 1-(5-Phospho-D-ribosyl)-5-amino-4-imidazolecarboxylate (R07405, EC 5.4.99.18). Catalysed by 5-(carboxyamino)imidazole ribonucleotide mutase: purE (ROD_05551).
(8) 1-(5-Phospho-D-ribosyl)-5-amino-4-imidazolecarboxylate <=> 1-(5'-Phosphoribosyl)-5-amino-4-(N-succinocarboxamide)-imidazole. ATP + 1-(5-Phospho-D-ribosyl)-5-amino-4-imidazolecarboxylate + L-Aspartate <=> ADP + Orthophosphate + 1-(5'-Phosphoribosyl)-5-amino-4-(N-succinocarboxamide)-imidazole (R04591, EC 6.3.2.6). Catalysed by phosphoribosylaminoimidazole-succinocarboxamide synthase: purC (ROD_24251).
(9) 1-(5'-Phosphoribosyl)-5-amino-4-(N-succinocarboxamide)-imidazole <=> 1-(5'-Phosphoribosyl)-5-amino-4-imidazolecarboxamide. 1-(5'-Phosphoribosyl)-5-amino-4-(N-succinocarboxamide)-imidazole <=> Fumarate + 1-(5'-Phosphoribosyl)-5-amino-4-imidazolecarboxamide (R04559, EC 4.3.2.2). Catalysed by adenylosuccinate lyase: purB (ROD_12211).
(10) 1-(5'-Phosphoribosyl)-5-amino-4-imidazolecarboxamide => 1-(5'-Phosphoribosyl)-5-formamido-4-imidazolecarboxamide. 10-Formyltetrahydrofolate + 1-(5'-Phosphoribosyl)-5-amino-4-imidazolecarboxamide <=> Tetrahydrofolate + 1-(5'-Phosphoribosyl)-5-formamido-4-imidazolecarboxamide (R04560, EC 2.1.2.3). Catalysed by phosphoribosylaminoimidazolecarboxamide formyltransferase / IMP cyclohydrolase: purH (ROD_37461).
(11) 1-(5'-Phosphoribosyl)-5-formamido-4-imidazolecarboxamide <=> IMP. IMP + H2O <=> 1-(5'-Phosphoribosyl)-5-formamido-4-imidazolecarboxamide (R01127, EC 3.5.4.10). Catalysed by phosphoribosylaminoimidazolecarboxamide formyltransferase / IMP cyclohydrolase: purH.

Adenine ribonucleotide degradation, AMP => Urate (module M00958, complete in this genome):
(1) AMP => IMP. Reaction R00181. No gene is listed for this step.
(2) IMP => Inosine. IMP + H2O <=> Inosine + Orthophosphate (R01126, EC 3.1.3.5, 3.1.3.-). Catalysed by 5'-nucleotidase: nagD (ROD_06771); 5'/3'-nucleotidase: surE (ROD_30651); 5'-nucleotidase / UDP-sugar diphosphatase: ushA (ROD_05381); GMP/IMP 5'-nucleotidase: ROD_44241.
(3) From the substrate of step 1: AMP => Adenosine. AMP + H2O <=> Adenosine + Orthophosphate (R00183, EC 3.1.3.5). Catalysed by 5'-nucleotidase: nagD; 5'/3'-nucleotidase: surE; 5'-nucleotidase / UDP-sugar diphosphatase: ushA.
(4) Adenosine => Inosine. Adenosine + H2O <=> Inosine + Ammonia (R01560, EC 3.5.4.4). Catalysed by adenosine deaminase: add (ROD_14461); purine-nucleoside/S-methyl-5'-thioadenosine phosphorylase / adenosine deaminase: ROD_25351.
(5) Inosine <=> Hypoxanthine. Inosine + Orthophosphate <=> Hypoxanthine + alpha-D-Ribose 1-phosphate (R01863, EC 2.4.2.1). Catalysed by purine-nucleoside phosphorylase: deoD (ROD_49071); purine-nucleoside/S-methyl-5'-thioadenosine phosphorylase / adenosine deaminase: ROD_25351; purine/pyrimidine-nucleoside phosphorylase: ROD_04361.
(6) Hypoxanthine => Xanthine. Hypoxanthine + NAD+ + H2O <=> Xanthine + NADH + H+ (R01768, EC 1.17.1.4). Catalysed by xanthine dehydrogenase YagR molybdenum-binding subunit: ROD_03851; xanthine dehydrogenase YagS FAD-binding subunit: ROD_03861; xanthine dehydrogenase YagT iron-sulfur-binding subunit: ROD_03871.
(7) Xanthine => Urate. Xanthine + NAD+ + H2O <=> Urate + NADH + H+ (R02103, EC 1.17.1.4). Catalysed by xanthine dehydrogenase YagR molybdenum-binding subunit: ROD_03851; xanthine dehydrogenase YagS FAD-binding subunit: ROD_03861; xanthine dehydrogenase YagT iron-sulfur-binding subunit: ROD_03871.

Guanine ribonucleotide biosynthesis, IMP => GDP,GTP (module M00050, complete in this genome):
(1) IMP => Xanthosine 5'-phosphate. IMP + NAD+ + H2O <=> Xanthosine 5'-phosphate + NADH + H+ (R01130, EC 1.1.1.205). Catalysed by IMP dehydrogenase: guaB (ROD_24491).
(2) Xanthosine 5'-phosphate => GMP. ATP + Xanthosine 5'-phosphate + Ammonia <=> AMP + Diphosphate + GMP (R01230, EC 6.3.5.2). Catalysed by GMP synthase (glutamine-hydrolysing): guaA (ROD_24481). Alternatively: ATP + Xanthosine 5'-phosphate + L-Glutamine + H2O <=> AMP + Diphosphate + GMP + L-Glutamate (R01231, EC 6.3.5.2). Catalysed by GMP synthase (glutamine-hydrolysing): guaA.
(3) GMP <=> GDP. ATP + GMP <=> ADP + GDP (R00332, EC 2.7.4.8). Catalysed by guanylate kinase: gmk (ROD_41681).
(4) GDP <=> GTP. ATP + GDP <=> ADP + GTP (R00330, EC 2.7.4.6). Catalysed by nucleoside-diphosphate kinase: ndk (ROD_24611).

Adenine ribonucleotide biosynthesis, IMP => ADP,ATP (module M00049, complete in this genome):
(1) IMP => N6-(1,2-Dicarboxyethyl)-AMP. GTP + IMP + L-Aspartate <=> GDP + Orthophosphate + N6-(1,2-Dicarboxyethyl)-AMP (R01135, EC 6.3.4.4). Catalysed by adenylosuccinate synthase: purA (ROD_32371).
(2) N6-(1,2-Dicarboxyethyl)-AMP => AMP. N6-(1,2-Dicarboxyethyl)-AMP <=> Fumarate + AMP (R01083, EC 4.3.2.2). Catalysed by adenylosuccinate lyase: purB.
(3) AMP <=> ADP. ATP + AMP <=> 2 ADP (R00127, EC 2.7.4.3). Catalysed by adenylate kinase: adk (ROD_05321).
(4) ADP <=> ATP. ATP + NDP <=> ADP + Nucleoside triphosphate (R00331, EC 2.7.4.6). Catalysed by nucleoside-diphosphate kinase: ndk.

Deoxyribonucleotide biosynthesis, ADP/GDP/CDP/UDP => dATP/dGTP/dCTP/dUTP (module M00053, complete in this genome):
(1) ADP => dADP. dADP + Thioredoxin disulfide + H2O <=> Thioredoxin + ADP (R02017, EC 1.17.4.1). Catalysed by ribonucleoside-diphosphate reductase alpha chain: nrdA (ROD_23551), nrdE (ROD_31331); ribonucleoside-diphosphate reductase beta chain: nrdB (ROD_23561), nrdF (ROD_31321).
(2) dADP <=> dATP. ATP + dADP <=> ADP + dATP (R01137, EC 2.7.4.6). Catalysed by nucleoside-diphosphate kinase: ndk.
(3) New starting compound: GDP => dGDP. dGDP + Thioredoxin disulfide + H2O <=> GDP + Thioredoxin (R02019, EC 1.17.4.1). Catalysed by ribonucleoside-diphosphate reductase alpha chain: nrdA, nrdE; ribonucleoside-diphosphate reductase beta chain: nrdB, nrdF.
(4) dGDP <=> dGTP. ATP + dGDP <=> ADP + dGTP (R01857, EC 2.7.4.6). Catalysed by nucleoside-diphosphate kinase: ndk.
(5) New starting compound: CDP => dCDP. dCDP + Thioredoxin disulfide + H2O <=> Thioredoxin + CDP (R02024, EC 1.17.4.1). Catalysed by ribonucleoside-diphosphate reductase alpha chain: nrdA, nrdE; ribonucleoside-diphosphate reductase beta chain: nrdB, nrdF.
(6) dCDP => dCTP. ATP + dCDP <=> ADP + dCTP (R02326, EC 2.7.4.6). Catalysed by nucleoside-diphosphate kinase: ndk.
(7) New starting compound: UDP => dUDP. dUDP + Thioredoxin disulfide + H2O <=> Thioredoxin + UDP (R02018, EC 1.17.4.1). Catalysed by ribonucleoside-diphosphate reductase alpha chain: nrdA, nrdE; ribonucleoside-diphosphate reductase beta chain: nrdB, nrdF.
(8) dUDP => dUTP. ATP + dUDP <=> ADP + dUTP (R02331, EC 2.7.4.6). Catalysed by nucleoside-diphosphate kinase: ndk.

Guanine ribonucleotide degradation, GMP => Urate (module M00959, partly present):
(1) GMP => Guanosine. GMP + H2O <=> Guanosine + Orthophosphate (R01227, EC 3.1.3.5, 3.1.3.-). Catalysed by 5'-nucleotidase: nagD; 5'/3'-nucleotidase: surE; 5'-nucleotidase / UDP-sugar diphosphatase: ushA; GMP/IMP 5'-nucleotidase: ROD_44241.
(2) Guanosine <=> Guanine. Guanosine + Orthophosphate <=> Guanine + alpha-D-Ribose 1-phosphate (R02147, EC 2.4.2.1). Catalysed by purine-nucleoside phosphorylase: deoD; purine-nucleoside/S-methyl-5'-thioadenosine phosphorylase / adenosine deaminase: ROD_25351; purine/pyrimidine-nucleoside phosphorylase: ROD_04361.
(3) Guanine => Xanthine. Reaction R01676. No gene is listed for this step.
(4) Xanthine => Urate. Reaction R02103 (ROD_03851, ROD_03861, ROD_03871), as in step 7 of module M00958.

Further reactions:
5-Hydroxyisourate => 5-Hydroxy-2-oxo-4-ureido-2,5-dihydro-1H-imidazole-5-carboxylate. 5-Hydroxyisourate + H2O <=> 5-Hydroxy-2-oxo-4-ureido-2,5-dihydro-1H-imidazole-5-carboxylate (R06601, EC 3.5.2.17). Catalysed by 5-hydroxyisourate hydrolase: ROD_50451.
D-Ribose 5-phosphate => 5-Phospho-alpha-D-ribose 1-diphosphate. ATP + D-Ribose 5-phosphate <=> AMP + 5-Phospho-alpha-D-ribose 1-diphosphate (R01049, EC 2.7.6.1). Catalysed by ribose-phosphate pyrophosphokinase: prs (ROD_18061).
1-(5'-Phosphoribosyl)-5-amino-4-imidazolecarboxamide <=> 5-Amino-4-imidazolecarboxyamide. 1-(5'-Phosphoribosyl)-5-amino-4-imidazolecarboxamide + Diphosphate <=> 5-Amino-4-imidazolecarboxyamide + 5-Phospho-alpha-D-ribose 1-diphosphate (R04378, EC 2.4.2.7). Catalysed by adenine phosphoribosyltransferase: apt (ROD_05271).
AMP => Adenine. AMP + H2O <=> Adenine + D-Ribose 5-phosphate (R00182, EC 3.2.2.4). Catalysed by AMP nucleosidase: amn (ROD_20941); pyrimidine/purine-5'-nucleotide nucleosidase: ROD_28351.
Hypoxanthine => IMP. IMP + Diphosphate <=> Hypoxanthine + 5-Phospho-alpha-D-ribose 1-diphosphate (R01132, EC 2.4.2.8). Catalysed by hypoxanthine phosphoribosyltransferase: hpt (ROD_01371).
Adenine <=> Deoxyadenosine. Deoxyadenosine + Orthophosphate <=> Adenine + 2-Deoxy-D-ribose 1-phosphate (R02557, EC 2.4.2.1). Catalysed by purine-nucleoside phosphorylase: deoD.
dAMP <=> dADP. ATP + dAMP <=> ADP + dADP (R01547, EC 2.7.4.3). Catalysed by adenylate kinase: adk.
dAMP <=> Deoxyadenosine. dAMP + H2O <=> Deoxyadenosine + Orthophosphate (R02088, EC 3.1.3.5, 3.1.3.89). Catalysed by 5'-nucleotidase: nagD; 5'/3'-nucleotidase: surE; 5'-nucleotidase: ROD_26251; 5'-deoxynucleotidase: ROD_26931; 5'-nucleotidase / UDP-sugar diphosphatase: ushA.
Deoxyadenosine => Deoxyinosine. Deoxyadenosine + H2O <=> Deoxyinosine + Ammonia (R02556, EC 3.5.4.4). Catalysed by adenosine deaminase: add.
Deoxyinosine <=> Hypoxanthine. Deoxyinosine + Orthophosphate <=> Hypoxanthine + 2-Deoxy-D-ribose 1-phosphate (R02748, EC 2.4.2.1). Catalysed by purine-nucleoside phosphorylase: deoD.
AMP <=> Adenine. AMP + Diphosphate <=> Adenine + 5-Phospho-alpha-D-ribose 1-diphosphate (R00190, EC 2.4.2.7). Catalysed by adenine phosphoribosyltransferase: apt.
Inosine <=> IMP. ATP + Inosine <=> ADP + IMP (R01131, EC 2.7.1.73). Catalysed by inosine kinase: gsk (ROD_05351).
Adenosine <=> Adenine. Adenosine + Orthophosphate <=> Adenine + alpha-D-Ribose 1-phosphate (R01561, EC 2.4.2.1). Catalysed by purine-nucleoside phosphorylase: deoD; purine-nucleoside/S-methyl-5'-thioadenosine phosphorylase / adenosine deaminase: ROD_25351; purine/pyrimidine-nucleoside phosphorylase: ROD_04361.
Xanthine => Xanthosine 5'-phosphate. Xanthosine 5'-phosphate + Diphosphate <=> Xanthine + 5-Phospho-alpha-D-ribose 1-diphosphate (R02142, EC 2.4.2.22, 2.4.2.8). Catalysed by hypoxanthine phosphoribosyltransferase: hpt; xanthine phosphoribosyltransferase: gpt (ROD_03331).
Xanthosine 5'-phosphate => Xanthosine. Xanthosine 5'-phosphate + H2O <=> Xanthosine + Orthophosphate (R02719, EC 3.1.3.5). Catalysed by 5'-nucleotidase: nagD; 5'/3'-nucleotidase: surE; 5'-nucleotidase / UDP-sugar diphosphatase: ushA.
Xanthosine <=> Xanthine. Xanthosine + Orthophosphate <=> Xanthine + alpha-D-Ribose 1-phosphate (R02297, EC 2.4.2.1). Catalysed by purine-nucleoside phosphorylase: deoD; purine/pyrimidine-nucleoside phosphorylase: ROD_04361.
Urea => HCO3- + Ammonia. Urea + 2 H2O <=> HCO3- + 2 Ammonia (R13420, EC 3.5.1.5). Catalysed by urease subunit alpha: ureC (ROD_36121); urease subunit beta: ureB (ROD_36111); urease subunit gamma: ureA (ROD_36101).
Oxalureate => Oxamate + Carbamoyl phosphate. Carbamoyl phosphate + Oxamate <=> Orthophosphate + Oxalureate (R02937, EC 2.1.3.5). Catalysed by oxamate carbamoyltransferase subunit AllF: fdrA (ROD_50711); oxamate carbamoyltransferase subunit AllG: ROD_50721; oxamate carbamoyltransferase subunit AllH: ROD_50731.
Carbamoyl phosphate => HCO3- + Ammonia. ATP + Ammonia + HCO3- <=> ADP + Carbamoyl phosphate + H2O (R00150, EC 2.7.2.2). Catalysed by carbamate kinase: arcC (ROD_33991), arcC (ROD_50691).
P1,P4-Bis(5'-adenosyl)tetraphosphate => ADP. P1,P4-Bis(5'-adenosyl)tetraphosphate + H2O <=> 2 ADP (R00125, EC 3.6.1.41). Catalysed by bis(5'-nucleosyl)-tetraphosphatase (symmetrical): apaH (ROD_00561).
ATP => AMP. ATP + H2O <=> AMP + Diphosphate (R00087, EC 3.6.1.9). Catalysed by nucleoside triphosphate diphosphatase: mazG (ROD_30331).
ATP => 3',5'-Cyclic AMP. ATP <=> 3',5'-Cyclic AMP + Diphosphate (R00089, EC 4.6.1.1). Catalysed by adenylate cyclase, class 1: cyaA (ROD_39451).
3',5'-Cyclic AMP => AMP. 3',5'-Cyclic AMP + H2O <=> AMP (R00191, EC 3.1.4.53). Catalysed by 3',5'-cyclic-AMP phosphodiesterase: icc (ROD_35791).
ATP => dATP. ATP + Formate <=> dATP + CO2 + H2O (R11634, EC 1.1.98.6). Catalysed by ribonucleoside-triphosphate reductase (formate): nrdD (ROD_33091).
GMP => IMP. IMP + Ammonia + NADP+ <=> GMP + NADPH + H+ (R01134, EC 1.7.1.7). Catalysed by GMP reductase: guaC (ROD_01091).
GMP <=> Guanosine. ATP + Guanosine <=> ADP + GMP (R01228, EC 2.7.1.73). Catalysed by inosine kinase: gsk.
Guanine => GMP. GMP + Diphosphate <=> Guanine + 5-Phospho-alpha-D-ribose 1-diphosphate (R01229, EC 2.4.2.22, 2.4.2.8). Catalysed by hypoxanthine phosphoribosyltransferase: hpt; xanthine phosphoribosyltransferase: gpt.
dGTP => dGMP. dGTP + H2O <=> dGMP + Diphosphate (R01855, EC 3.6.1.-). Catalysed by XTP/dITP diphosphohydrolase: ROD_50321.
dGMP <=> Deoxyguanosine. dGMP + H2O <=> Deoxyguanosine + Orthophosphate (R01968, EC 3.1.3.5, 3.1.3.89). Catalysed by 5'-nucleotidase: nagD; 5'/3'-nucleotidase: surE; 5'-nucleotidase: ROD_26251; 5'-deoxynucleotidase: ROD_26931; 5'-nucleotidase / UDP-sugar diphosphatase: ushA.
dGMP <=> dGDP. ATP + dGMP <=> ADP + dGDP (R02090, EC 2.7.4.8). Catalysed by guanylate kinase: gmk.
N6-Succino-2-amino-2'-deoxyadenylate => dZMP. N6-Succino-2-amino-2'-deoxyadenylate <=> dZMP + Fumarate (R12851, EC 4.3.2.2). Catalysed by adenylosuccinate lyase: purB.
dZMP => dZDP. dZMP + ATP <=> dZDP + ADP (R12852, EC 2.7.4.8). Catalysed by guanylate kinase: gmk.
dZDP => dZTP. dZDP + ATP <=> dZTP + ADP (R12853, EC 2.7.4.6). Catalysed by nucleoside-diphosphate kinase: ndk.
Deoxyguanosine <=> Guanine. Deoxyguanosine + Orthophosphate <=> Guanine + 2-Deoxy-D-ribose 1-phosphate (R01969, EC 2.4.2.1). Catalysed by purine-nucleoside phosphorylase: deoD.
dGTP => Deoxyguanosine. dGTP + H2O <=> Deoxyguanosine + Triphosphate (R01856, EC 3.1.5.1). Catalysed by dGTPase: dgt (ROD_01641).
GTP => GMP. GTP + H2O <=> GMP + Diphosphate (R00426, EC 3.6.1.9). Catalysed by nucleoside triphosphate diphosphatase: mazG.
GTP => Guanosine 3'-diphosphate 5'-triphosphate. ATP + GTP <=> AMP + Guanosine 3'-diphosphate 5'-triphosphate (R00429, EC 2.7.6.5). Catalysed by GTP pyrophosphokinase: relA (ROD_30321); GTP diphosphokinase / guanosine-3',5'-bis(diphosphate) 3'-diphosphatase: spoT (ROD_41661).
Guanosine 3'-diphosphate 5'-triphosphate <=> Guanosine 3',5'-bis(diphosphate). Guanosine 3'-diphosphate 5'-triphosphate + H2O <=> Guanosine 3',5'-bis(diphosphate) + Orthophosphate (R03409, EC 3.6.1.11, 3.6.1.40). Catalysed by exopolyphosphatase / guanosine-5'-triphosphate,3'-diphosphate pyrophosphatase: ppx (ROD_24451), gppA (ROD_39681).
Guanosine 3',5'-bis(diphosphate) <=> GDP. Guanosine 3',5'-bis(diphosphate) + H2O <=> GDP + Diphosphate (R00336, EC 3.1.7.2). Catalysed by GTP diphosphokinase / guanosine-3',5'-bis(diphosphate) 3'-diphosphatase: spoT.
GTP => 3',5'-Cyclic GMP. GTP <=> 3',5'-Cyclic GMP + Diphosphate (R00434, EC 4.6.1.1). Catalysed by adenylate cyclase, class 1: cyaA.
GTP => dGTP. GTP + Formate <=> dGTP + CO2 + H2O (R11633, EC 1.1.98.6). Catalysed by ribonucleoside-triphosphate reductase (formate): nrdD.
ITP => IDP. ITP + H2O <=> IDP + Orthophosphate (R00719, EC 3.6.1.73). Catalysed by inosine/xanthosine triphosphatase: ROD_50811.
IDP <=> ITP. ATP + IDP <=> ADP + ITP (R00722, EC 2.7.4.6). Catalysed by nucleoside-diphosphate kinase: ndk.
ITP => IMP. ITP + H2O <=> IMP + Diphosphate (R00720, EC 3.6.1.66). Catalysed by XTP/dITP diphosphohydrolase: ROD_50321; nucleoside triphosphate diphosphatase: mazG.
ADP-ribose => D-Ribose 5-phosphate. ADP-ribose + H2O <=> AMP + D-Ribose 5-phosphate (R01054, EC 3.6.1.13, 3.6.1.-). Catalysed by ADP-ribose diphosphatase: nudF (ROD_35811); ADP compounds hydrolase: nudE (ROD_44261).
alpha-D-Ribose 1-phosphate <=> D-Ribose 5-phosphate (R01057, EC 5.4.2.2, 5.4.2.7). Catalysed by phosphoglucomutase: pgm (ROD_06961); phosphopentomutase: deoB (ROD_49061).
XTP => Xanthosine 5'-phosphate. XTP + H2O <=> Xanthosine 5'-phosphate + Diphosphate (R02720, EC 3.6.1.66). Catalysed by XTP/dITP diphosphohydrolase: ROD_50321.
dIDP <=> dITP. ATP + dIDP <=> ADP + dITP (R03530, EC 2.7.4.6). Catalysed by nucleoside-diphosphate kinase: ndk.
dITP => 2'-Deoxyinosine 5'-phosphate. dITP + H2O <=> 2'-Deoxyinosine 5'-phosphate + Diphosphate (R03531, EC 3.6.1.66). Catalysed by XTP/dITP diphosphohydrolase: ROD_50321.
2',3'-Cyclic AMP => 3'-AMP. 2',3'-Cyclic AMP + H2O <=> 3'-AMP (R03537, EC 3.1.4.16). Catalysed by 2',3'-cyclic-nucleotide 2'-phosphodiesterase / 3'-nucleotidase: cpdB (ROD_32681).
3'-AMP => Adenosine. 3'-AMP + H2O <=> Adenosine + Orthophosphate (R01562, EC 3.1.3.6). Catalysed by 2',3'-cyclic-nucleotide 2'-phosphodiesterase / 3'-nucleotidase: cpdB; 5'/3'-nucleotidase: surE.
2',3'-Cyclic GMP => Guanosine 3'-phosphate. 2',3'-Cyclic GMP + H2O <=> Guanosine 3'-phosphate (R05135, EC 3.1.4.16). Catalysed by 2',3'-cyclic-nucleotide 2'-phosphodiesterase / 3'-nucleotidase: cpdB.
Guanosine 3'-phosphate => Guanosine. Guanosine 3'-phosphate + H2O <=> Guanosine + Orthophosphate (R02148, EC 3.1.3.6). Catalysed by 2',3'-cyclic-nucleotide 2'-phosphodiesterase / 3'-nucleotidase: cpdB; 5'/3'-nucleotidase: surE.
Sulfate => Adenylyl sulfate. ATP + Sulfate <=> Diphosphate + Adenylyl sulfate (R00529, EC 2.7.7.4). Catalysed by sulfate adenylyltransferase subunit 1: cysN (ROD_30581); sulfate adenylyltransferase subunit 2: cysD (ROD_30571).
Adenylyl sulfate => 3'-Phosphoadenylyl sulfate. ATP + Adenylyl sulfate <=> ADP + 3'-Phosphoadenylyl sulfate (R00509, EC 2.7.1.25). Catalysed by adenylylsulfate kinase: cysC (ROD_30591).

Compounds on the reference map, across all species:
ATP; ADP; CO2; Ammonia; AMP; GDP; Glycine; DNA; GTP; RNA; Glyoxylate; 3'-Phosphoadenylyl sulfate; Adenosine 3',5'-bisphosphate; Sulfate; L-Glutamine; ITP; Urea; IDP; D-Ribose 5-phosphate; 5-Phospho-alpha-D-ribose 1-diphosphate; IMP; dATP; GMP; Adenine; Carbamoyl phosphate; dADP; Oxalate; Adenosine; Adenylyl sulfate; Guanine; Hypoxanthine; dGTP; HCO3-; Inosine; ADP-ribose; Deoxyguanosine; dAMP; dGDP; dGMP; Urate; Xanthine; Guanosine; Allantoate; Deoxyadenosine; 3',5'-Cyclic AMP; (S)-Ureidoglycolate; alpha-D-Ribose 1-phosphate; Xanthosine 5'-phosphate; XTP; Oxalureate; 3',5'-Cyclic GMP; Guanosine 3',5'-bis(diphosphate); P1,P4-Bis(5'-adenosyl)tetraphosphate; P1,P4-Bis(5'-guanosyl) tetraphosphate; dIDP; dITP; 3'-AMP; Oxamate; Xanthosine; (S)-Ureidoglycine; (R)(-)-Allantoin; (S)-Allantoin; 2',3'-Cyclic AMP; N-Formiminoglycine; 5-Phosphoribosylamine; Aminoimidazole ribotide; Adenosine tetraphosphate; Inosine 5'-tetraphosphate; N6-(1,2-Dicarboxyethyl)-AMP; 5'-Phosphoribosylglycinamide; 5-Amino-4-imidazolecarboxyamide; 5'-Phosphoribosyl-N-formylglycinamide; P1,P4-Bis(5'-xanthosyl) tetraphosphate; Guanosine 3'-diphosphate 5'-triphosphate; 2-(Formamido)-N1-(5'-phosphoribosyl)acetamidine; 1-(5'-Phosphoribosyl)-5-amino-4-imidazolecarboxamide; 1-(5'-Phosphoribosyl)-5-formamido-4-imidazolecarboxamide; 1-(5-Phospho-D-ribosyl)-5-amino-4-imidazolecarboxylate; 1-(5'-Phosphoribosyl)-5-amino-4-(N-succinocarboxamide)-imidazole; 5-Aminoimidazole; Deoxyinosine; Urate-3-ribonucleoside; 5-Ureido-4-imidazole carboxylate; 5-Amino-4-imidazole carboxylate; Acetyl adenylate; Guanosine 3'-phosphate; 2',3'-Cyclic GMP; Imidazolone; 2'-Deoxyinosine 5'-phosphate; P1,P3-Bis(5'-adenosyl) triphosphate; 5'-Benzoylphosphoadenosine; 5'-Butyrylphosphoinosine; 5-Hydroxyisourate; 5-Hydroxy-2-oxo-4-ureido-2,5-dihydro-1H-imidazole-5-carboxylate; 5-Carboxyamino-1-(5-phospho-D-ribosyl)imidazole; N6-Succino-2-amino-2'-deoxyadenylate; dZMP; dZDP; dZTP; 8-Hydroxyadenine; 2,8-Dihydroxyadenine

Modules complete in this genome:
De novo purine biosynthesis, PRPP + glutamine => IMP (M00048)
Adenine ribonucleotide biosynthesis, IMP => ADP,ATP (M00049)
Guanine ribonucleotide biosynthesis, IMP => GDP,GTP (M00050)
Deoxyribonucleotide biosynthesis, ADP/GDP/CDP/UDP => dATP/dGTP/dCTP/dUTP (M00053)
PRPP biosynthesis, ribose-5P => PRPP (M00005)
Adenine ribonucleotide degradation, AMP => Urate (M00958)

Related pathways:
Pentose phosphate pathway; Arginine biosynthesis; Alanine, aspartate and glutamate metabolism; Glycine, serine and threonine metabolism; Histidine metabolism; Glyoxylate and dicarboxylate metabolism; Thiamine metabolism; Riboflavin metabolism; Folate biosynthesis
